Lipoate biosynthesis in Candidatus Rhodoluna planktonica MWH-Dar1

Genome GCF_001854225.1 (Actinomycetota); 2 of 3 orthologous groups present.

- LipA, Lipoate synthase (COG0320; EC 2.8.1.8): A4Z71_RS03220 (WP_070954510.1, 329 aa)
- LipB, Lipoate-protein ligase B (COG0321; EC 2.3.1.181): A4Z71_RS03225 (WP_070954511.1, 212 aa)
Not found in this genome: LplA (COG0095)
